MapMan bin: Photosynthesis > photophosphorylation > photosystem II > assembly > regulatory protein (Psb28)
Species: Eucalyptus grandis
Database: MapMan bin assignment (PLAZA 5.0)
Identifier: 1.1.1.3.9
Parent bin: Photosynthesis > photophosphorylation > photosystem II > assembly

Genes assigned to this bin (1):
- LOC104425224 (photosystem II reaction center Psb28 protein)
